MapMan bin: Solute transport > primary active transport > P-type ATPase superfamily > P3 family > P3A-type proton-translocating ATPase (AHA)
Species: Micromonas commoda
Database: MapMan bin assignment (PLAZA 5.0)
Identifier: 24.1.2.3.1
Parent bin: Solute transport > primary active transport > P-type ATPase superfamily > P3 family

Genes assigned to this bin (1):
- MCO07G344
